Organism: Ricinus communis
Source: PlantRegMap
Method: promoter scan with the factor's binding motif, no further support

Genes with the motif in their promoter (271):
27394.t000021, 27469.t000008, 27471.t000017, 27496.t000003, 27504.t000029, 27524.t000006, 27530.t000006, 27538.t000015, 27568.t000012, 27574.t000009, 27578.t000001, 27717.t000004, 27749.t000012, 27749.t000016, 27777.t000002, 27810.t000006, 27810.t000023, 27810.t000028, 27894.t000028, 27930.t000003, 27930.t000004, 28007.t000002, 28093.t000003, 28093.t000005, 28124.t000013,
28138.t000001, 28152.t000046, 28166.t000057, 28226.t000003, 28226.t000039, 28246.t000005, 28327.t000012, 28429.t000004, 28507.t000002, 28507.t000008, 28592.t000015, 29308.t000002, 29330.t000001, 29333.t000039, 29337.t000006, 29346.t000006, 29409.t000011, 29585.t000002, 29588.t000015, 29588.t000041, 29600.t000006, 29603.t000018, 29603.t000029, 29634.t000065, 29634.t000087,
29634.t000093, 29637.t000039, 29638.t000007, 29644.t000001, 29653.t000010, 29656.t000003, 29661.t000005, 29662.t000012, 29662.t000013, 29679.t000004, 29680.t000011, 29681.t000069, 29682.t000014, 29684.t000013, 29684.t000019, 29692.t000001, 29693.t000077, 29693.t000108, 29693.t000132, 29703.t000047, 29705.t000020, 29709.t000029, 29709.t000050, 29717.t000007, 29722.t000003,
29724.t000010, 29724.t000015, 29726.t000055, 29726.t000099, 29727.t000006, 29728.t000046, 29729.t000024, 29729.t000031, 29739.t000132, 29739.t000140, 29739.t000165, 29742.t000045, 29751.t000014, 29755.t000020, 29758.t000043, 29760.t000007, 29761.t000013, 29767.t000006, 29768.t000002, 29770.t000002, 29780.t000057, 29784.t000005, 29785.t000029, 29788.t000010, 29790.t000014,
29794.t000133, 29794.t000143, 29801.t000082, 29801.t000108, 29801.t000124, 29805.t000023, 29811.t000013, 29813.t000074, 29822.t000158, 29826.t000026, 29827.t000058, 29828.t000007, 29838.t000014, 29838.t000090, 29841.t000162, 29842.t000016, 29842.t000123, 29844.t000047, 29844.t000177, 29848.t000086, 29848.t000110, 29848.t000151, 29851.t000081, 29852.t000048, 29854.t000016,
29863.t000046, 29864.t000050, 29880.t000006, 29889.t000147, 29904.t000064, 29908.t000167, 29908.t000203, 29908.t000212, 29908.t000309, 29908.t000313, 29917.t000045, 29929.t000110, 29929.t000302, 29939.t000007, 29967.t000003, 29973.t000002, 29977.t000009, 29986.t000026, 29992.t000011, 30003.t000004, 30005.t000069, 30009.t000004, 30014.t000012, 30026.t000012, 30032.t000003,
30040.t000011, 30042.t000023, 30055.t000100, 30057.t000006, 30063.t000033, 30066.t000035, 30076.t000050, 30076.t000128, 30076.t000271, 30078.t000005, 30078.t000018, 30078.t000021, 30078.t000100, 30078.t000101, 30093.t000017, 30098.t000032, 30099.t000106, 30128.t000153, 30128.t000154, 30128.t000168, 30128.t000174, 30131.t000275, 30143.t000041, 30147.t000009, 30147.t000078,
30147.t000170, 30147.t000193, 30147.t000229, 30147.t000267, 30147.t000346, 30147.t000419, 30147.t000676, 30156.t000050, 30169.t000150, 30169.t000238, 30169.t000318, 30170.t000123, 30170.t000140, 30170.t000231, 30170.t000362, 30170.t000369, 30170.t000666, 30170.t000667, 30170.t000671, 30174.t000124, 30174.t000135, 30174.t000217, 30174.t000256, 30174.t000389, 30174.t000410,
30174.t000490, 30174.t000529, 30179.t000018, 30184.t000002, 30185.t000029, 30190.t000197, 30204.t000048, 30226.t000047, 30256.t000002, 30287.t000001, 30544.t000001, 30575.t000001, 30713.t000001, 30756.t000001, 30756.t000002, 30756.t000003, 30889.t000001, 31086.t000001, 31112.t000001, 31218.t000001, 31384.t000002, 31412.t000001, 31412.t000002, 31427.t000001, 32027.t000001,
32027.t000002, 32140.t000001, 32226.t000002, 32284.t000001, 32319.t000001, 32388.t000002, 32414.t000001, 32480.t000001, 32509.t000002, 32749.t000002, 33875.t000002, 33875.t000003, 34166.t000002, 34306.t000001, 34340.t000002, 35482.t000001, 35543.t000001, 35956.t000001, 37160.t000001, 37812.t000001, 38271.t000001, 39576.t000001, 40754.t000001, 41090.t000001, 42525.t000001,
43031.t000001, 43327.t000001, 43646.t000001, 46945.t000001, 49756.t000001, 50229.t000001, 50960.t000001, 51023.t000001, 51309.t000004, 51528.t000001, 52924.t000001, 53404.t000001, 53869.t000002, 54499.t000001, 56310.t000001, 56498.t000001, 57416.t000002, 57886.t000001, 58455.t000001, 59166.t000001, 60299.t000002

Regulon: 30076.t000246 targets
